(R)-pantothenate biosynthesis in Salipiger thiooxidans

Class: Cofactor biosynthesis. Proteins placed by automatic annotation (unreviewed entries).

Sub-pathway: (R)-pantoate from 3-methyl-2-oxobutanoate
Step 1 of 2: 3-methyl-2-oxobutanoate hydroxymethyltransferase (EC 2.1.2.11). Genes: panB (SAMN04488105_11882, A0A1G7KHE3)
  (6R)-5,10-methylene-5,6,7,8-tetrahydrofolate + 3-methyl-2-oxobutanoate + H2O = 2-dehydropantoate + (6S)-5,6,7,8-tetrahydrofolate [RHEA:11824]
Step 2 of 2: 2-dehydropantoate 2-reductase (EC 1.1.1.169). Genes: SAMN04488105_103132 (A0A1G7CGD4), SAMN04488105_104266 (A0A1G7DKU6)
  (R)-pantoate + NADP(+) = 2-dehydropantoate + NADPH + H(+) [RHEA:16233]

Sub-pathway: (R)-pantothenate from (R)-pantoate and beta-alanine
Step 1 of 1: pantoate--beta-alanine ligase (AMP-forming) (EC 6.3.2.1). Genes: panC (SAMN04488105_11881, A0A1G7KHD8)
  (R)-pantoate + beta-alanine + ATP = (R)-pantothenate + AMP + diphosphate + H(+) [RHEA:10912]
